EMBL GEMs Bordetella parapertussis Bpp5: Nucleotide Salvage Pathway
Organism: Bordetella parapertussis Bpp5
76 reactions and 48 genes.
The model file names no subsystems; reactions are grouped by the subsystem or pathway that their identifiers have in BiGG, VMH, KEGG or MetaCyc, so a group may be only a fragment of its pathway.

reaction | equation | compartment | EC | gene rule | PMID
ADK1: Adenylate kinase | AMP + ATP <=> 2 ADP | cytosol | 2.7.4.3 | YP_006895832.1 | -
ADNCYC: Adenylate cyclase | ATP => CAMP + Diphosphate | cytosol | 4.6.1.1 | - | -
PDE1: 3',5'-cyclic-nucleotide phosphodiesterase | CAMP + H2O => AMP + H+ | cytosol | 3.1.4.53 | YP_006895930.1 or YP_006898096.1 | -
AMPN: AMP nucleosidase | AMP + H2O => Adenine + Alpha-D-Ribose 5-phosphate | cytosol | 3.2.2.4 | YP_006896550.1 | -
ADPT: Adenine phosphoribosyltransferase | Adenine + 5-Phospho-alpha-D-ribose 1-diphosphate => AMP + Diphosphate | cytosol | 2.4.2.8 | YP_006897833.1 | -
AP4AS: Ap4A synthetase | 2 ATP + H+ => P1,P4-Bis(5'-adenosyl) tetraphosphate + Diphosphate | cytosol | 2.7.7 | YP_006896102.1 | -
AP4AH: Ap4A hydrolase | P1,P4-Bis(5'-adenosyl) tetraphosphate + H2O => 2 ADP + 2 H+ | cytosol | 3.6.1.41 | YP_006897747.1 | -
ATPHs: ATP amine hydrolysis (spontaneous) | ATP + H+ + H2O => ITP + Ammonium | cytosol | 3.5.4.18 | none (spontaneous) | -
ADK4: Adentylate kinase (ITP) | AMP + ITP <=> ADP + IDP | cytosol | - | - | -
NTP10: Nucleoside-triphosphatase (ITP) | H2O + ITP => H+ + IDP + Phosphate | cytosol | 3.6.1.5 | YP_006895648.1 | -
NTPP9: Nucleoside triphosphate pyrophosphorylase (itp) | H2O + ITP => H+ + IMP + Diphosphate | cytosol | 3.6.1.8 | YP_006896541.1 | -
NTD11: 5'-nucleotidase (IMP) | H2O + IMP => Inosine + Phosphate | cytosol | 3.1.3.5 | YP_006896604.1 | -
INSH: Inosine hydrolase | H2O + Inosine => Hypoxanthine + D-Ribose | cytosol | 3.2.2.8 | - | -
HXAND: Hypoxanthine dehydrogenase | H2O + Hypoxanthine + NAD+ => H+ + NADH + Xanthine | cytosol | 1.17.1.4 | YP_006894343.1 or YP_006894344.1 or YP_006895458.1 or YP_006895463.1 | -
XAND: Xanthine dehydrogenase | H2O + NAD+ + Xanthine => H+ + NADH + Urate | cytosol | 1.17.1.4 | YP_006894343.1 or YP_006894344.1 or YP_006895458.1 or YP_006895463.1 | -
XPPT: Xanthine phosphoribosyltransferase | 5-Phospho-alpha-D-ribose 1-diphosphate + Xanthine => Diphosphate + Xanthosine 5'-phosphate | cytosol | 2.4.2.8 | YP_006896750.1 | -
NTD10: 5'-nucleotidase (XMP) | H2O + Xanthosine 5'-phosphate => Phosphate + Xanthosine | cytosol | 3.1.3.5 | YP_006896604.1 | -
HXPRT: Hypoxanthine phosphoribosyltransferase (Hypoxanthine) | Hypoxanthine + 5-Phospho-alpha-D-ribose 1-diphosphate => IMP + Diphosphate | cytosol | 2.4.2.8 | YP_006896750.1 | -
PUNP6: Purine-nucleoside phosphorylase (Deoxyinosine) | Deoxyinosine + Phosphate <=> 2-Deoxy-D-ribose 1-phosphate + Hypoxanthine | cytosol | 2.4.2.4 | - | -
INSK: Insosine kinase | ATP + Inosine => ADP + H+ + IMP | cytosol | 2.7.1.73 | - | -
CSND: Cytosine deaminase | Cytosine + H+ + H2O => Ammonium + Uracil | cytosol | 3.5.4.1 | YP_006896619.1 | -
DURADx: Dihydrouracil dehydrogenase (NAD) | 5,6-dihydrouracil + NAD+ <=> H+ + NADH + Uracil | cytosol | 1.3.1.1 | - | -
UPPRT: Uracil phosphoribosyltransferase | 5-Phospho-alpha-D-ribose 1-diphosphate + Uracil => Diphosphate + UMP | cytosol | 2.4.2.9 | YP_006897298.1 | -
NTD2: 5'-nucleotidase (UMP) | H2O + UMP => Phosphate + Uridine | cytosol | 3.1.3.5 | YP_006896604.1 | -
URIK1: Uridine kinase  ATPUridine | ATP + Uridine => ADP + H+ + UMP | cytosol | 2.7.1.48 | - | -
UMPK: UMP kinase | ATP + UMP <=> ADP + UDP | cytosol | 2.7.4.4 | YP_006895621.1 or YP_006896340.1 | -
CYTK1: Cytidylate kinase (CMP) | ATP + CMP <=> ADP + CDP | cytosol | 2.7.4.25 | YP_006895621.1 | -
NDPK3: Nucleoside-diphosphate kinase (ATP:CDP) | ATP + CDP <=> ADP + CTP | cytosol | 2.7.4.6 | YP_006896765.1 | -
NTP5: Nucleoside-triphosphatase (CTP) | CTP + H2O => CDP + H+ + Phosphate | cytosol | 3.6.1.5 | YP_006895648.1 | -
RNDR3: Ribonucleoside-diphosphate reductase (CDP) | CDP + Reduced thioredoxin => DCDP + H2O + Oxidized thioredoxin | cytosol | 1.17.4.1 | YP_006896609.1 or YP_006896810.1 or (YP_006897723.1 and YP_006897724.1) | -
CYTK2: Cytidylate kinase (dCMP) | ATP + DCMP <=> ADP + DCDP | cytosol | 2.7.4.25 | YP_006895621.1 | -
NDPK7: Nucleoside-diphosphate kinase (ATP:dCDP) | ATP + DCDP <=> ADP + DCTP | cytosol | 2.7.4.6 | YP_006896765.1 | -
DCTPD: DCTP deaminase | DCTP + H+ + H2O => DUTP + Ammonium | cytosol | 3.5.4.13 | YP_006894812.1 | -
DUTPDP: DUTP diphosphatase | DUTP + H2O => DUMP + H+ + Diphosphate | cytosol | 3.6.1.23 | YP_006895981.1 | -
NTD1: 5'-nucleotidase (dUMP) | DUMP + H2O => Deoxyuridine + Phosphate | cytosol | 3.1.3.89 | YP_006896604.1 | -
DURIK1: Deoxyuridine kinase (ATP:Deoxyuridine) | ATP + Deoxyuridine => ADP + DUMP + H+ | cytosol | 2.7.1.21 | - | -
TMDS: Thymidylate synthase | DUMP + 5,10-Methylenetetrahydrofolate => 7,8-Dihydrofolate + DTMP | cytosol | 2.1.1.45 | YP_006894836.1 or YP_006895447.1 | -
DTMPK: DTMP kinase | ATP + DTMP <=> ADP + DTDP | cytosol | 2.7.4.9 | YP_006896370.1 | -
NDPK4: Nucleoside-diphosphate kinase (ATP:dTDP) | ATP + DTDP <=> ADP + DTTP | cytosol | 2.7.4.6 | YP_006896765.1 | -
NTD5: 5'-nucleotidase (dTMP) | DTMP + H2O => Phosphate + Thymidine | cytosol | 3.1.3.89 | YP_006896604.1 | -
TMDK1: Thymidine kinase (ATP:thymidine) | ATP + Thymidine => ADP + DTMP + H+ | cytosol | 2.7.1.21 | - | -
NDPK6: Nucleoside-diphosphate kinase (ATP:dUDP) | ATP + DUDP <=> ADP + DUTP | cytosol | 2.7.4.6 | YP_006896765.1 | -
NTPP3: Nucleoside triphosphate pyrophosphorylase (dctp) | DCTP + H2O => DCMP + H+ + Diphosphate | cytosol | 3.6.1.65 | YP_006897772.1 | -
NTD3: 5'-nucleotidase (dCMP) | DCMP + H2O => Deoxycytidine + Phosphate | cytosol | 3.1.3.89 | YP_006896604.1 | -
NTPP4: Nucleoside triphosphate pyrophosphorylase (ctp) | CTP + H2O => CMP + H+ + Diphosphate | cytosol | 3.6.1.8 | YP_006897772.1 | -
RNTR3c: Ribonucleoside-triphosphate reductase (CTP) (flavodoxin) | CTP + Flavodoxin (reduced) - obsolete => DCTP + H2O + Flavodoxin (oxidized) - obsolete | cytosol | - | - | -
DADK: Deoxyadenylate kinase | ATP + DAMP <=> ADP + DADP | cytosol | 2.7.4.3 | YP_006894286.1 or YP_006895832.1 | -
NDPK8: Nucleoside-diphosphate kinase (ATP:dADP) | ATP + DADP <=> ADP + DATP | cytosol | 2.7.4.6 | YP_006896765.1 | -
DGUNC: Diguanylate cyclase | 2 GTP => 2 Diphosphate + Cyclic diguanosine monophosphate | cytosol | - | YP_006894943.1 or YP_006894944.1 or YP_006895790.1 or YP_006896359.1 or YP_006896437.1 or YP_006896689.1 or YP_006896691.1 or YP_006896894.1 or YP_006896956.1 or YP_006897561.1 or YP_006897992.1 | -
GTPHs: GTP amine hydrolysis (spontaneous) | GTP + H+ + H2O => Ammonium + XTP | cytosol | - | none (spontaneous) | -
NTPP11: Nucleoside triphosphate pyrophosphorylase (xtp) | H2O + XTP => H+ + Diphosphate + Xanthosine 5'-phosphate | cytosol | 3.6.1.66 | YP_006896541.1 | -
GUAD: Guanine deaminase | Guanine + H+ + H2O => Ammonium + Xanthine | cytosol | 3.5.4.3 | YP_006897486.1 | -
GUAPRT: Guanine phosphoribosyltransferase | Guanine + 5-Phospho-alpha-D-ribose 1-diphosphate => GMP + Diphosphate | cytosol | 2.4.2.8 | YP_006896750.1 or YP_006897833.1 | -
GK1: Guanylate kinase (GMP:ATP) | ATP + GMP <=> ADP + GDP | cytosol | 2.7.4.8 | YP_006896555.1 | -
NTD9: 5'-nucleotidase (GMP) | GMP + H2O => Guanosine + Phosphate | cytosol | 3.1.3.5 | YP_006896604.1 | -
LDGUNPD: Linear diguanylate phosphodiesterase | H2O + 5-Phosphoguanylyl(3->5)guanosine => 2 GMP + H+ | cytosol | - | - | -
NDPK1: Nucleoside-diphosphate kinase (ATP:GDP) | ATP + GDP <=> ADP + GTP | cytosol | 2.7.4.6 | YP_006896765.1 | -
NDPK2: Nucleoside-diphosphate kinase (ATP:UDP) | ATP + UDP <=> ADP + UTP | cytosol | 2.7.4.6 | YP_006896765.1 | -
NNATr: Nicotinate-nucleotide adenylyltransferase | ATP + H+ + Nicotinate D-ribonucleotide <=> Deamino-NAD+ + Diphosphate | cytosol | 2.7.7.18 | YP_006895704.1 | -
NTD12: 5'-nucleotidase (dIMP) | DIMP + H2O => Deoxyinosine + Phosphate | cytosol | - | YP_006896604.1 | -
NTD4: 5'-nucleotidase (CMP) | CMP + H2O => Cytidine + Phosphate | cytosol | 3.1.3.91 | YP_006896604.1 | -
NTD6: 5'-nucleotidase (dAMP) | DAMP + H2O => Deoxyadenosine + Phosphate | cytosol | 3.1.3.89 | YP_006896604.1 | -
DADA: Deoxyadenosine deaminase | Deoxyadenosine + H+ + H2O => Deoxyinosine + Ammonium | cytosol | 3.5.4.4 | YP_006897401.1 | -
NTD7: 5'-nucleotidase (AMP) | AMP + H2O => Adenosine + Phosphate | cytosol | 3.1.3.5 | YP_006896604.1 | -
ADA: Adenosine deaminase | Adenosine + H+ + H2O => Inosine + Ammonium | cytosol | 3.5.4.4 | YP_006897401.1 | -
ADNK1: Adenosine kinase | Adenosine + ATP => ADP + AMP + H+ | cytosol | 2.7.1.74 | YP_006897733.1 | -
NTP3: Nucleoside-triphosphatase (GTP) | GTP + H2O => GDP + H+ + Phosphate | cytosol | 3.6.5.6 | YP_006895648.1 | -
NTPP2: Nucleoside triphosphate pyrophosphorylase (gtp) | GTP + H2O => GMP + H+ + Diphosphate | cytosol | 3.6.1.8 | YP_006897772.1 | -
RNDR1: Ribonucleoside-diphosphate reductase (ADP) | ADP + Reduced thioredoxin => DADP + H2O + Oxidized thioredoxin | cytosol | 1.17.4.1 | YP_006896609.1 or YP_006896810.1 or (YP_006897723.1 and YP_006897724.1) | -
RNDR2: Ribonucleoside-diphosphate reductase (GDP) | GDP + Reduced thioredoxin => DGDP + H2O + Oxidized thioredoxin | cytosol | 1.17.4.1 | YP_006896609.1 or YP_006896810.1 or (YP_006897723.1 and YP_006897724.1) | -
DGK1: Deoxyguanylate kinase (dGMP:ATP) | ATP + DGMP <=> ADP + DGDP | cytosol | 2.7.4.8 | YP_006896555.1 | -
NDPK5: Nucleoside-diphosphate kinase (ATP:dGDP) | ATP + DGDP <=> ADP + DGTP | cytosol | 2.7.4.6 | YP_006896765.1 | -
NTPP1: Nucleoside triphosphate pyrophosphorylase (dgtp) | DGTP + H2O => DGMP + H+ + Diphosphate | cytosol | 3.6.1.19 | YP_006897772.1 | -
NTD8: 5'-nucleotidase (dGMP) | DGMP + H2O => Deoxyguanosine + Phosphate | cytosol | 3.1.3.89 | YP_006896604.1 | -
NTPTP1: Nucleoside triphosphate tripolyhydrolase | DGTP + H2O => Deoxyguanosine + Inorganic triphosphate | cytosol | 3.1.5.1 | YP_006894168.1 | -
RNDR4: Ribonucleoside-diphosphate reductase (UDP) | Reduced thioredoxin + UDP => DUDP + H2O + Oxidized thioredoxin | cytosol | 1.17.4.1 | YP_006896609.1 or YP_006896810.1 or (YP_006897723.1 and YP_006897724.1) | -

Genes: YP_006897401.1, YP_006895832.1, YP_006897733.1, YP_006897833.1, YP_006896550.1, YP_006897747.1, YP_006896102.1, YP_006896619.1, YP_006895621.1, YP_006894286.1, YP_006894812.1, YP_006896555.1, YP_006894943.1, YP_006894944.1, YP_006895790.1, YP_006896359.1, YP_006896437.1, YP_006896689.1, YP_006896691.1, YP_006896894.1, YP_006896956.1, YP_006897561.1, YP_006897992.1, YP_006896370.1, YP_006895981.1, YP_006897486.1, YP_006896750.1, YP_006894343.1, YP_006894344.1, YP_006895458.1, YP_006895463.1, YP_006896765.1, YP_006895704.1, YP_006896604.1, YP_006895648.1, YP_006897772.1, YP_006896541.1, YP_006894168.1, YP_006895930.1, YP_006898096.1, YP_006896609.1, YP_006896810.1, YP_006897723.1, YP_006897724.1, YP_006894836.1, YP_006895447.1, YP_006896340.1, YP_006897298.1